Organism: Acer truncatum
Source: MapMan bin assignment (PLAZA 5.0)

Genes assigned to this bin (3):
- Atru.chr11.1916
- Atru.chr3.2309
- Atru.chr8.1199

MapMan bin: Protein modification > phosphorylation > protein serine/threonine phosphatase superfamily > PPP Fe-Zn-dependent phosphatase families > PP2A-class  phosphatase complexes > catalytic component C
Identifier: 18.4.25.1.2.5
Parent bin: Protein modification > phosphorylation > protein serine/threonine phosphatase superfamily > PPP Fe-Zn-dependent phosphatase families > PP2A-class  phosphatase complexes
